Lipopolysaccharide biosynthesis in Legionella brunensis

Class: Bacterial outer membrane biogenesis. Proteins placed by automatic annotation (unreviewed entries).

Member: 3-deoxy-8-phosphooctulonate synthase (EC 2.5.1.55). Genes: kdsA (Lbru_0413, A0A0W0SSZ0)
  D-arabinose 5-phosphate + phosphoenolpyruvate + H2O = 3-deoxy-alpha-D-manno-2-octulosonate-8-phosphate + phosphate [RHEA:14053]
